DTTP biosynthesis in Pseudohongiella spirulinae

Class: Pyrimidine metabolism. Proteins placed by automatic annotation (unreviewed entries).

Member: thymidylate synthase (EC 2.1.1.45). Genes: thyA (PS2015_148, A0A0S2K939)
  dUMP + (6R)-5,10-methylene-5,6,7,8-tetrahydrofolate = 7,8-dihydrofolate + dTMP [RHEA:12104]
